Oxidative phosphorylation in Opitutus terrae PB90-1

Class: Energy metabolism. Proteins placed by automatic annotation (unreviewed entries).

Member: cytochrome-c oxidase (EC 7.1.1.9). Genes: Oter_2071 (B1ZMS6), Oter_3541 (B1ZVF1)
  4 Fe(II)-[cytochrome c] + O2 + 8 H(+)(in) = 4 Fe(III)-[cytochrome c] + 2 H2O + 4 H(+)(out) [RHEA:11436]
